A KEGG organism pathway
Organism: Actinacidiphila bryophytorum (Prokaryotes > Bacteria > Actinomycetota > Actinacidiphila)
Genes are placed on KEGG's reference pathway by orthology. The organism may not use every step.

Reaction sequence 1:
1) D-Glucose 1-phosphate => dTDP-glucose. dTTP + D-Glucose 1-phosphate <=> Diphosphate + dTDP-glucose (R02328, EC 2.7.7.24). Catalysed by glucose-1-phosphate thymidylyltransferase: NYE86_05285, NYE86_15425, NYE86_15985.
2) dTDP-glucose => dTDP-4-oxo-6-deoxy-D-glucose. dTDP-glucose <=> dTDP-4-oxo-6-deoxy-D-glucose + H2O (R06513, EC 4.2.1.46). Catalysed by dTDP-glucose 4,6-dehydratase: NYE86_02815, rfbB (NYE86_05280), rfbB (NYE86_15420), rfbB (NYE86_15990).
3) dTDP-4-oxo-6-deoxy-D-glucose <=> dTDP-4-dehydro-beta-L-rhamnose (R06514, EC 5.1.3.13). Catalysed by dTDP-4-dehydrorhamnose 3,5-epimerase: NYE86_05270.
4) dTDP-4-dehydro-beta-L-rhamnose => dTDP-L-rhamnose. dTDP-L-rhamnose + NADP+ <=> dTDP-4-dehydro-beta-L-rhamnose + NADPH + H+ (R02777, EC 1.1.1.133). Catalysed by dTDP-4-dehydrorhamnose reductase: rfbD (NYE86_05275).

Reaction sequence 2:
1) GDP-mannose => GDP-4-dehydro-6-deoxy-D-mannose. GDP-mannose <=> GDP-4-dehydro-6-deoxy-D-mannose + H2O (R00888, EC 4.2.1.47). Catalysed by GDPmannose 4,6-dehydratase: gmd (NYE86_08520).
2) GDP-4-dehydro-6-deoxy-D-mannose => GDP-L-fucose. GDP-L-fucose + NADP+ <=> GDP-4-dehydro-6-deoxy-D-mannose + NADPH + H+ (R05692, EC 1.1.1.271). Catalysed by GDP-L-fucose synthase: NYE86_08525.

Further reactions:
  UDP-glucose => UDP-glucuronate. UDP-glucose + H2O + 2 NAD+ <=> UDP-glucuronate + 2 NADH + 2 H+ (R00286, EC 1.1.1.22). Catalysed by UDPglucose 6-dehydrogenase: NYE86_05015.
  N-Acetyl-D-mannosamine 6-phosphate <=> N-Acetylneuraminate 9-phosphate. N-Acetylneuraminate 9-phosphate + Orthophosphate <=> N-Acetyl-D-mannosamine 6-phosphate + Phosphoenolpyruvate + H2O (R04435, EC 2.5.1.56). Catalysed by N-acetylneuraminate synthase: NYE86_30650.
  Sedoheptulose 7-phosphate <=> D-glycero-beta-D-manno-Heptose 7-phosphate (R05645, EC 5.3.1.28). Catalysed by D-sedoheptulose 7-phosphate isomerase: NYE86_04215.
  UDP-N-acetyl-alpha-D-glucosamine => UDP-N-acetyl-2-amino-2-deoxy-D-glucuronate. UDP-N-acetyl-alpha-D-glucosamine + 2 NAD+ + H2O <=> UDP-N-acetyl-2-amino-2-deoxy-D-glucuronate + 2 NADH + 2 H+ (R00421, EC 1.1.1.136). Catalysed by UDP-N-acetyl-D-glucosamine dehydrogenase: NYE86_30165, NYE86_31080, NYE86_31990.
  UDP-2-acetamido-3-amino-2,3-dideoxy-alpha-D-glucuronate => UDP-2,3-diacetamido-2,3-dideoxy-alpha-D-glucuronate. Acetyl-CoA + UDP-2-acetamido-3-amino-2,3-dideoxy-alpha-D-glucuronate <=> CoA + UDP-2,3-diacetamido-2,3-dideoxy-alpha-D-glucuronate (R10100, EC 2.3.1.201). Catalysed by UDP-2-acetamido-3-amino-2,3-dideoxy-glucuronate N-acetyltransferase: NYE86_06780.
  Sedoheptulose 7-phosphate <=> D-glycero-alpha-D-manno-Heptose 7-phosphate (R09769, EC 5.3.1.28). Catalysed by D-sedoheptulose 7-phosphate isomerase: NYE86_04215.
  N-Acetyl-D-mannosamine => N-Acetylneuraminate. N-Acetylneuraminate + Orthophosphate <=> N-Acetyl-D-mannosamine + Phosphoenolpyruvate + H2O (R01804, EC 2.5.1.56). Catalysed by N-acetylneuraminate synthase: NYE86_30650.
  D-Mannose 1-phosphate <=> GDP-mannose. GTP + D-Mannose 1-phosphate <=> Diphosphate + GDP-mannose (R00885, EC 2.7.7.13). Catalysed by mannose-1-phosphate guanylyltransferase / phosphomannomutase: NYE86_14570.
  D-Glucose 1-phosphate <=> UDP-glucose. UTP + D-Glucose 1-phosphate <=> Diphosphate + UDP-glucose (R00289, EC 2.7.7.9). Catalysed by UTP--glucose-1-phosphate uridylyltransferase: galU (NYE86_04390).
  N-Acetyl-alpha-D-glucosamine 1-phosphate => UDP-N-acetyl-alpha-D-glucosamine. UTP + N-Acetyl-alpha-D-glucosamine 1-phosphate <=> Diphosphate + UDP-N-acetyl-alpha-D-glucosamine (R00416, EC 2.7.7.23). Catalysed by bifunctional UDP-N-acetylglucosamine pyrophosphorylase / glucosamine-1-phosphate N-acetyltransferase: glmU (NYE86_04670).

This pathway is O-Antigen nucleotide sugar biosynthesis - Actinacidiphila bryophytorum.
KEGG pathway abry00541
Class: Metabolism > Glycan biosynthesis and metabolism

Modules complete in this genome:
  dTDP-L-Rha biosynthesis, Glc-1P => dTDP-L-Rha (M00793)
  GDP-L-Fuc biosynthesis, GDP-Man => GDP-L-Fuc (M01016)
